L-tyrosine biosynthesis in Desulfofundulus salinus

Class: Amino-acid biosynthesis. Proteins placed by automatic annotation (unreviewed entries).

Sub-pathway: (4-hydroxyphenyl)pyruvate from prephenate (NAD(+) route)
Step 1 of 1: prephenate dehydrogenase (EC 1.3.1.12). Genes: D7024_07740 (A0A494WTY2)
  prephenate + NAD(+) = 3-(4-hydroxyphenyl)pyruvate + CO2 + NADH [RHEA:13869]
